GMP biosynthesis in Segatella copri

Class: Purine metabolism. Proteins placed by automatic annotation (unreviewed entries).

Sub-pathway: GMP from XMP (L-Gln route)
Step 1 of 1: GMP synthase (glutamine-hydrolyzing) (EC 6.3.5.2). Genes: guaA (F7D20_11600, A0A6A7WDX1)
  XMP + L-glutamine + ATP + H2O = GMP + L-glutamate + AMP + diphosphate + 2 H(+) [RHEA:11680]
